L-leucine biosynthesis in Puccinia coronata f. sp. avenae

Class: Amino-acid biosynthesis. Proteins placed by automatic annotation (unreviewed entries).

Sub-pathway: L-leucine from 3-methyl-2-oxobutanoate
Step 2 of 4: 3-isopropylmalate dehydratase (EC 4.2.1.33). Genes: PCANC_23572 (A0A2N5SCD7), PCANC_04954 (A0A2N5VWH7)
  (2R,3S)-3-isopropylmalate = (2S)-2-isopropylmalate [RHEA:32287]
Step 3 of 4: 3-isopropylmalate dehydrogenase (EC 1.1.1.85). Genes: PCANC_20204 (A0A2N5S8Z7)
  (2R,3S)-3-isopropylmalate + NAD(+) = 4-methyl-2-oxopentanoate + CO2 + NADH [RHEA:32271]
